One subsystem of AGORA2 Enterococcus saccharolyticus 30 1, a genome-scale metabolic model of Enterococcus saccharolyticus 30 1, version 2.01: 12 reactions and 17 genes.

- L-alanine + H2O + NAD+ -> H+ + NADH + Ammonium + Pyruvate in the cytosol. L-alanine dehydrogenase (EC 1.4.1.1), encoded by 742813.4.1606.peg.
- 2-methyl-3-oxopropanoate + L-alanine <-> (S)-3-aminoisobutyric acid + Pyruvate in the cytosol. ala-L[c]:3-oxopropanoate aminotransferase (EC 2.6.1.18), encoded by WP_003126719.1.
- L-alanine <-> D-alanine in the cytosol. Alanine Racemase (EC 5.1.1.1), encoded by 742813.4.1939.peg or 742813.4.2563.peg.
- 2 D-alanine + ATP -> ADP + D-Alanyl-D-alanine + H+ + phosphate in the cytosol. D-alanine--D-alanine ligase (EC 6.3.2.4), no gene assigned.
- 4-hydroxy-2-oxoglutarate(2-) + D-aspartate <-> erythro-4-hydroxy-L-glutamate(1-) + Oxaloacetate in the cytosol. D-Aspartate:2-oxoglutarate aminotransferase, encoded by WP_003126719.1.
- 2-Oxoglutarate + L-aspartate <-> L-glutamate + Oxaloacetate in the cytosol. Aspartate Transaminase (EC 2.6.1.1), encoded by 742813.4.2055.peg or 742813.4.2358.peg or 742813.4.239.peg or 742813.4.533.peg or 742813.4.999.peg.
- N-acetyl-L-aspartate(2-) + H2O -> Acetate + L-aspartate in the cytosol. N-Acetyl-L-Aspartate Amidohydrolase (EC 3.5.1.15), encoded by HMPREF9478_RS12630.
- L-aspartate + ATP + L-citrulline -> AMP + N(omega)-(L-Arginino)succinate + H+ + Diphosphate in the cytosol. Argininosuccinate Synthase (EC 6.3.4.5), encoded by 742813.4.70_23.peg.
- N(omega)-(L-Arginino)succinate <-> L-arginine + Fumarate in the cytosol. Argininosuccinate Lyase (EC 4.3.2.1), encoded by 742813.4.2297_25.peg or 742813.4.69_26.peg.
- L-aspartate + ATP + L-glutamine + H2O -> AMP + L-asparagine + L-glutamate + H+ + Diphosphate in the cytosol. Asparagine Synthase (Glutamine-Hydrolysing) (EC 6.3.5.4), encoded by 742813.4.1908_11.peg.
- L-asparagine + H2O -> L-aspartate + Ammonium in the cytosol. L-Asparagine Amidohydrolase / Cyanoamino Acid Metabolism / Nitrogen Metabolism Ec:3.5.1.1 Ec:3.5.1.38, encoded by 742813.4.1469_15.peg.
- L-aspartate -> Fumarate + Ammonium in the cytosol. L-aspartase (EC 4.3.1.1), encoded by HMPREF9478_RS02685 or WP_034704419.1.

Subsystem: Alanine and aspartate metabolism